N-Acetylneuraminate, N-Acetylmannosamine, and N-Acetylglucosamine Degradation (SMP0471466)

Organism: Neisseria subflava NJ9703
Category: Metabolite Pathway / Metabolic
Propagated by homology from SMP0002044

Description
The degradation of N-acetylneuraminate begins with its incorporation into the cytosol through a hydrogen symporter. Once inside the cytosol it is degraded by a N-acetylneuraminate lyase resulting in a release of a pyruvic acid and N-acetymannosamine. The latter compound is phosphorylated by an ATP driven N-Acetylmannosamine kinase resulting in the release of an ADP, a hydrogen ion and a N-Acetyl-D-mannosamine 6-phosphate. This phosphorylated compound is then metabolized by a putative N-acetylmannosamine-6-phosphate 2-epimerase resulting in the release of a N-Acetyl-D-glucosamine 6-phosphate. This compound is then deacetylated through a N-acetylglucosamine-6-phosphate deacetylase resulting in the release of an Acetic acid and a glucosamine 6-phosphate This compound can then be deaminated through a glucosamine-6-phosphate deaminase resulting in the release of an ammonium and a beta-D-fructofuranose 6-phosphate which can then be incorporated into the glycolysis pathway.

Reactions among these elements
1. Glucosamine 6-phosphate => D-glucosamine 6-phosphate

Proteins
Pyruvate dehydrogenase

Genes in the diagram
NEISUBOT_03162, dapA, folC, murA, mreB, cysK

Compounds and other labels in the diagram
Acetic acid; Adenosine diphosphate; Adenosine triphosphate; Ammonium; D-glucosamine 6-phosphate; Glucosamine 6-phosphate; Hydrogen Ion; N-Acetyl-D-Glucosamine 6-Phosphate; N-Acetyl-D-mannosamine 6-phosphate; N-Acetylmannosamine; N-Acetylneuraminic acid; Pyruvic acid; Water; β-D-fructofuranose 6-phosphate